CDP-diacylglycerol biosynthesis in Deinococcus soli (ex Cha et al. 2016)

Class: Phospholipid metabolism. Proteins placed by automatic annotation (unreviewed entries).

Sub-pathway: CDP-diacylglycerol from sn-glycerol 3-phosphate
Step 3 of 3: phosphatidate cytidylyltransferase (EC 2.7.7.41). Genes: J2Y00_000029 (A0A0F7JMT1)
  a 1,2-diacyl-sn-glycero-3-phosphate + CTP + H(+) = a CDP-1,2-diacyl-sn-glycerol + diphosphate [RHEA:16229]
